One subsystem of Streptomyces lividans TK24 (jmcamza/biotech-strains-gems), a genome-scale metabolic model of Streptomyces lividans TK24: 21 reactions and 27 genes.
The model file names no subsystems; reactions are grouped by the subsystem or pathway that their identifiers have in BiGG, VMH, KEGG or MetaCyc, so a group may be only a fragment of its pathway.

1. Adenylosuccinate synthase, EC 6.3.4.4
   L-Aspartate + GTP + IMP => N6-(1,2-Dicarboxyethyl)-AMP + GDP + 2 H+ + Phosphate  (cytosol)
   Genes: WP_003975310.1

2. Adenylsuccinate lyase, EC 4.3.2.2
   N6-(1,2-Dicarboxyethyl)-AMP <=> AMP + Fumarate  (cytosol)
   Genes: WP_003977576.1

3. Adenylosuccinate lyase, EC 4.3.2.2
   (S)-2-[5-Amino-1-(5-phospho-D-ribosyl)imidazole-4-carboxamido]succinate <=> 5-Amino-1-(5-Phospho-D-ribosyl)imidazole-4-carboxamide + Fumarate  (cytosol)
   Genes: WP_003977576.1

4. Phosphoribosylaminoimidazolecarboxamide formyltransferase, EC 2.1.2.3
   10-Formyltetrahydrofolate + 5-Amino-1-(5-Phospho-D-ribosyl)imidazole-4-carboxamide <=> 5-Formamido-1-(5-phospho-D-ribosyl)imidazole-4-carboxamide + 5,6,7,8-Tetrahydrofolate  (cytosol)
   Genes: WP_003974157.1

5. IMP cyclohydrolase, EC 3.5.4.10
   H2O + IMP <=> 5-Formamido-1-(5-phospho-D-ribosyl)imidazole-4-carboxamide  (cytosol)
   Genes: WP_003974157.1

6. Phosphoribosylglycinamide formyltransferase, EC 2.1.2.2
   10-Formyltetrahydrofolate + N1-(5-Phospho-D-ribosyl)glycinamide <=> N2-Formyl-N1-(5-phospho-D-ribosyl)glycinamide + H+ + 5,6,7,8-Tetrahydrofolate  (cytosol)
   Genes: WP_003974158.1

7. Phosphoribosylformylglycinamidine synthase, EC 6.3.5.3
   ATP + N2-Formyl-N1-(5-phospho-D-ribosyl)glycinamide + L-Glutamine + H2O => ADP + 2-(Formamido)-N1-(5-phospho-D-ribosyl)acetamidine + L-Glutamate + H+ + Phosphate  (cytosol)
   Genes: WP_003974893.1 and WP_003974894.1

8. Phosphoribosylaminoimidazole synthase, EC 6.3.3.1
   ATP + 2-(Formamido)-N1-(5-phospho-D-ribosyl)acetamidine => ADP + 5-amino-1-(5-phospho-D-ribosyl)imidazole + 2 H+ + Phosphate  (cytosol)
   Genes: WP_003974885.1

9. Aspartate carbamoyltransferase, EC 2.1.3.2
   L-Aspartate + Carbamoyl phosphate => N-Carbamoyl-L-aspartate + H+ + Phosphate  (cytosol)
   Genes: WP_003977339.1

10. Dihydroorotase, EC 3.5.2.3
   (S)-Dihydroorotate + H2O <=> N-Carbamoyl-L-aspartate + H+  (cytosol)
   Genes: WP_003973991.1 or WP_003977340.1

11. CTP synthase (glutamine), EC 6.3.4.2
   ATP + L-Glutamine + H2O + UTP => ADP + CTP + L-Glutamate + 2 H+ + Phosphate  (cytosol)
   Genes: WP_003977049.1

12. Dihydoorotic acid dehydrogenase (quinone8)
   (S)-Dihydroorotate + Ubiquinone-8 => Orotate + Ubiquinol-8  (cytosol)
   Genes: WP_003977344.1

13. Orotate phosphoribosyltransferase, EC 2.4.2.10
   Orotidine 5'-phosphate + Diphosphate <=> Orotate + 5-Phospho-alpha-D-ribose 1-diphosphate  (cytosol)
   Genes: WP_003975288.1

14. Glutamine phosphoribosyldiphosphate amidotransferase, EC 2.4.2.14
   L-Glutamine + H2O + 5-Phospho-alpha-D-ribose 1-diphosphate => L-Glutamate + Diphosphate + 5-Phospho-beta-D-ribosylamine  (cytosol)
   Genes: WP_003976765.1 or WP_030872463.1

15. Phosphoribosylglycinamide synthase, EC 6.3.4.13
   ATP + Glycine + 5-Phospho-beta-D-ribosylamine <=> ADP + N1-(5-Phospho-D-ribosyl)glycinamide + H+ + Phosphate  (cytosol)
   Genes: WP_016326753.1

16. Dihydroorotic acid (menaquinone-8)
   (S)-Dihydroorotate + Menaquinone 8 => Menaquinol 8 + Orotate  (cytosol)
   Genes: WP_003977344.1

17. IMP dehydrogenase, EC 1.1.1.205
   H2O + IMP + NAD+ => H+ + NADH + Xanthosine 5'-phosphate  (cytosol)
   Genes: WP_003974202.1 or WP_003977517.1 or WP_003977961.1 or WP_016328118.1 or WP_046247586.1 or (WP_003974202.1 and WP_003974203.1 and WP_003977364.1)

18. GMP synthase, EC 6.3.5.2
   ATP + Ammonium + Xanthosine 5'-phosphate => AMP + GMP + 2 H+ + Diphosphate  (cytosol)
   Genes: WP_003978258.1

19. GMP synthase, EC 6.3.5.2
   ATP + L-Glutamine + H2O + Xanthosine 5'-phosphate => AMP + L-Glutamate + GMP + 2 H+ + Diphosphate  (cytosol)
   Genes: WP_003974187.1 or WP_003978258.1

20. Orotidine-5'-phosphate decarboxylase, EC 4.1.1.23
   H+ + Orotidine 5'-phosphate => CO2 + UMP  (cytosol)
   Genes: WP_011027809.1

21. Phosphoribosylaminoimidazolesuccinocarboxamide synthase, EC 6.3.2.6
   5-amino-1-(5-phospho-D-ribosyl)imidazole-4-carboxylate + L-Aspartate + ATP => (S)-2-[5-Amino-1-(5-phospho-D-ribosyl)imidazole-4-carboxamido]succinate + ADP + H+ + Phosphate  (cytosol)
   Genes: WP_003974901.1

Genes: WP_003977576.1, WP_003975310.1, WP_003974157.1, WP_003977339.1, WP_003977049.1, WP_003977344.1, WP_003973991.1, WP_003977340.1, WP_003974158.1, WP_003976765.1, WP_030872463.1, WP_003978258.1, WP_003974187.1, WP_003974202.1, WP_003977517.1, WP_003977961.1, WP_016328118.1, WP_046247586.1, WP_003974203.1, WP_003977364.1, WP_011027809.1, WP_003975288.1, WP_016326753.1, WP_003974885.1, WP_003974901.1, WP_003974893.1, WP_003974894.1

Subsystem: Purine and Pyrimidine Biosynthesis